Path2Models BMID000000142071: Pyruvate metabolism
Organism: Cyanobacterium stanieri (strain ATCC 29140 / PCC 7202)
30 reactions and 29 genes.
The model assigns no subsystems; reactions are grouped by the KEGG pathway of their KEGG reaction, so a group may be only a fragment of its pathway. Arrows are two-way because the pipeline did not curate directions.

reaction | equation | compartment | EC | gene rule | PMID
ATP:acetate phosphotransferase | acetyl phosphate(2-) + ADP <=> acetate + ATP | intracellular | 2.7.2.1, 2.7.2.15 | Cyast_2823 | -
ATP:acetate adenylyltransferase | H(+) + acetate + ATP <=> diphosphate(3-) + acetyl AMP | intracellular | 6.2.1.1 | Cyast_0307 | -
acetyl adenylate:CoA acetyltransferase | H(+) + AMP + acetyl-CoA(4-) <=> CoA + acetyl AMP | intracellular | 6.2.1.1 | Cyast_0307 | -
diphosphate:acetate phosphotransferase | acetyl phosphate(2-) + phosphate <=> diphosphate(3-) + acetate | intracellular | 2.7.2.12 | Cyast_2823 | -
Acetate:CoA ligase (ADP-forming) | CoA + acetate + ATP <=> acetyl-CoA(4-) + ADP + phosphate | intracellular | 6.2.1.13 | Cyast_0307 | -
acetyl-CoA:enzyme N6-(dihydrolipoyl)lysine S-acetyltransferase | dihydrolipoylprotein + acetyl-CoA(4-) <=> CoA + [Dihydrolipoyllysine-residue acetyltransferase] S-acetyldihydrolipoyllysine | intracellular | 2.3.1.12 | Cyast_2511 or Cyast_0334 or Cyast_2247 or Cyast_2258 | -
R03270 | H(+) + [Dihydrolipoyllysine-residue acetyltransferase] S-acetyldihydrolipoyllysine + Thiamine diphosphate <=> 2-Hydroxyethyl-ThPP + Enzyme N6-(lipoyl)lysine | intracellular | 1.2.4.1 | Cyast_0334 or Cyast_2247 or Cyast_2258 or Cyast_2511 | -
pyruvate:thiamin diphosphate acetaldehydetransferase (decarboxylating) | H(+) + H(+) + pyruvate + Thiamine diphosphate <=> CO(2) + 2-Hydroxyethyl-ThPP | intracellular | 1.2.4.1, 2.2.1.6, 4.1.1.1 | Cyast_0334 or Cyast_2247 or Cyast_1132 or Cyast_1765 or Cyast_2526 or Cyast_2258 or Cyast_2511 | -
phosphate:oxaloacetate carboxy-lyase (adding phosphate;phosphoenolpyruvate-forming) | H(+) + oxaloacetate + phosphate <=> CO(2) + H2O + phosphoenolpyruvate | intracellular | 4.1.1.31 | Cyast_2422 | -
(S)-malate:NAD+ oxidoreductase (decarboxylating) | NAD(+) + (S)-malate <=> NADH(2-) + CO(2) + pyruvate | intracellular | 1.1.1.38, 1.1.1.39, 1.1.1.40, 4.1.1.3 | Cyast_1195 | -
pyruvate:ferredoxin 2-oxidoreductase (CoA-acetylating) | H(+) + CO(2) + reduced ferredoxin + acetyl-CoA(4-) <=> CoA + oxidized ferredoxin + pyruvate | intracellular | 1.2.7.-, 1.2.7.1 | Cyast_0334 or Cyast_2226 or Cyast_2247 or Cyast_2258 or Cyast_2511 | -
(S)-Lactate:NAD+ oxidoreductase | H(+) + NADH(2-) + pyruvate <=> (S)-lactate + NAD(+) | intracellular | 1.1.1.27 | Cyast_1169 | -
(S)-Lactate:ferricytochrome-c 2-oxidoreductase | 2 H(+) + pyruvate + 2 ferrocytochrome c <=> (S)-lactate + 2 ferricytochrome c | intracellular | 1.1.2.3 | Cyast_1169 | -
(S)-Lactate:oxaloacetate oxidoreductase | pyruvate + (S)-malate <=> (S)-lactate + oxaloacetate | intracellular | 1.1.99.7 | Cyast_1169 | -
(S)-malate:NAD+ oxidoreductase | H(+) + NADH(2-) + oxaloacetate <=> NAD(+) + (S)-malate | intracellular | 1.1.1.299, 1.1.1.37, 1.1.1.38 | Cyast_0397 | -
(S)-malate hydro-lyase (fumarate-forming) | H2O + fumarate(2-) <=> (S)-malate | intracellular | 4.2.1.2 | Cyast_0417 | -
(S)-malate:NADP+ oxidoreductase | H(+) + oxaloacetate + NADPH <=> NADP(+) + (S)-malate | intracellular | 1.1.1.299, 1.1.1.82 | Cyast_0397 | -
enzyme N6-(dihydrolipoyl)lysine:NAD+ oxidoreductase | H(+) + NADH(2-) + Enzyme N6-(lipoyl)lysine <=> dihydrolipoylprotein + NAD(+) | intracellular | 1.8.1.4 | Cyast_2258 or Cyast_0334 or Cyast_2247 or Cyast_2511 | -
acetaldehyde:NAD+ oxidoreductase (CoA-acetylating) | H(+) + NADH(2-) + acetyl-CoA(4-) <=> CoA + acetaldehyde + NAD(+) | intracellular | 1.2.1.10 | Cyast_0899 | -
ATP:oxaloacetate carboxy-lyase (transphosphorylating;phosphoenolpyruvate-forming) | CO(2) + ADP + phosphoenolpyruvate <=> ATP + oxaloacetate | intracellular | 4.1.1.49 | Cyast_2422 | -
GTP:oxaloacetate carboxy-lyase (adding GTP;phosphoenolpyruvate-forming) | H(+) + oxaloacetate + GTP <=> CO(2) + GDP(2-) + phosphoenolpyruvate | intracellular | 4.1.1.32 | Cyast_2422 | -
ITP:oxaloacetate carboxy-lyase (adding ITP; phosphoenolpyruvate-forming) | H(+) + CO(2) + phosphoenolpyruvate + IDP <=> ITP(3-) + oxaloacetate | intracellular | 4.1.1.32, 4.1.1.49 | Cyast_2422 | -
ATP:pyruvate 2-O-phosphotransferase | pyruvate + ATP <=> H(+) + ADP + phosphoenolpyruvate | intracellular | 2.7.1.40 | Cyast_0517 or Cyast_0530 or Cyast_2807 or Cyast_2867 | -
ATP:pyruvate,water phosphotransferase | H2O + pyruvate + ATP <=> 2 H(+) + AMP + phosphoenolpyruvate + phosphate | intracellular | 2.7.9.2 | Cyast_2807 or Cyast_2867 or Cyast_0517 | -
NTP:pyruvate O2-phosphotransferase | pyruvate + ribonucleoside triphosphate <=> ribonucleoside diphosphate + phosphoenolpyruvate | intracellular | 2.7.1.40 | Cyast_0517 or Cyast_2807 or Cyast_2867 | -
Acetyl-CoA:formate C-acetyltransferase | CoA + pyruvate <=> acetyl-CoA(4-) + formate | intracellular | 1.97.1.4, 2.3.1.54 | Cyast_2226 or Cyast_0334 or Cyast_2247 or Cyast_2258 or Cyast_2511 | -
acetyl-CoA:3-methyl-2-oxobutanoate C-acetyltransferase (thioester-hydrolysing, carboxymethyl-forming) | H2O + acetyl-CoA(4-) + 3-methyl-2-oxobutanoate <=> H(+) + CoA + (2S)-2-isopropylmalate(2-) | intracellular | 2.3.3.13, 4.1.3.12 | Cyast_0520 or Cyast_2874 | -
Acetyl-CoA:carbon-dioxide ligase (ADP-forming) | H(+) + malonyl-CoA(5-) + ADP + phosphate <=> acetyl-CoA(4-) + ATP + bicarbonate | intracellular | 6.4.1.2 | Cyast_0413 or Cyast_0575 or Cyast_1940 or Cyast_2742 | -
(R)-S-Lactoylglutathione methylglyoxal-lyase (isomerizing) | methylglyoxal + glutathione <=> (R)-S-lactoylglutathionate(1-) | intracellular | 4.4.1.5 | Cyast_1216 | -
Succinate:ubiquinone oxidoreductase | succinate(2-) + Ubiquinone <=> Ubiquinol + fumarate(2-) | intracellular | 1.3.5.1 | Cyast_1851 or Cyast_2498 | -